A KEGG organism pathway
Organism: Clostridium scatologenes (Prokaryotes > Bacteria > Clostridia > Clostridium)
Genes are placed on KEGG's reference pathway by orthology. The organism may not use every step.

Reactions:
* Indole-3-acetate => Skatole. Indole-3-acetate <=> Skatole + CO2 (R12303, EC 4.1.1.115). Catalysed by indoleacetate decarboxylase: CSCA_1772.
* 3-Indoleacetonitrile => Indole-3-acetate. 3-Indoleacetonitrile + 2 H2O <=> Indole-3-acetate + Ammonia (R03093, EC 3.5.5.1). Catalysed by nitrilase: CSCA_0761.
* 3-Hydroxykynurenamine => 4,8-Dihydroxyquinoline. 3-Hydroxykynurenamine + Oxygen <=> 4,8-Dihydroxyquinoline + Ammonia + Hydrogen peroxide (R04907, EC 1.4.3.4). Catalysed by monoamine oxidase: CSCA_0805.
* 2-Oxoadipate => Glutaryl-CoA. 2-Oxoadipate + CoA + NAD+ <=> Glutaryl-CoA + CO2 + NADH + H+ (R01933, EC 1.2.1.-). Catalysed by dihydrolipoyl dehydrogenase: CSCA_2261, CSCA_4546.
* Acetoacetyl-CoA => Acetyl-CoA. 2 Acetyl-CoA <=> CoA + Acetoacetyl-CoA (R00238, EC 2.3.1.9). Catalysed by acetyl-CoA C-acetyltransferase: CSCA_1087, CSCA_2635, CSCA_3690, CSCA_4510.
* 5-Hydroxykynurenamine => 4,6-Dihydroxyquinoline. 5-Hydroxykynurenamine + H2O + Oxygen <=> 4,6-Dihydroxyquinoline + Ammonia + Hydrogen peroxide + H2O (R04908, EC 1.4.3.4). Catalysed by monoamine oxidase: CSCA_0805.
* Serotonin => 5-Hydroxyindoleacetaldehyde. Serotonin + H2O + Oxygen <=> 5-Hydroxyindoleacetaldehyde + Ammonia + Hydrogen peroxide (R02908, EC 1.4.3.4). Catalysed by monoamine oxidase: CSCA_0805.
* Tryptamine => Indole-3-acetaldehyde. Tryptamine + H2O + Oxygen <=> Indole-3-acetaldehyde + Ammonia + Hydrogen peroxide (R02173, EC 1.4.3.4). Catalysed by monoamine oxidase: CSCA_0805.

Compounds on the reference map, across all species:
Acetyl-CoA; L-Tryptophan; Anthranilate; 2-Oxoadipate; L-Kynurenine; Indolepyruvate; Acetoacetyl-CoA; Tryptamine; Indole; Glutaryl-CoA; 3-Hydroxyanthranilate; Indole-3-acetaldehyde; 5-Hydroxy-L-tryptophan; Serotonin; Crotonoyl-CoA; Indole-3-acetate; Indole-3-ethanol; N-Acetylserotonin; 7,8-Dihydroxykynurenate; (S)-3-Hydroxybutanoyl-CoA; 7,8-Dihydro-7,8-dihydroxykynurenate; 4-(2-Aminophenyl)-2,4-dioxobutanoate; Melatonin; 4-Hydroxy-2-quinolinecarboxylic acid; 2-Aminophenol; 2-Aminophenoxazin-3-one; N-Acetylisatin; 2-Aminomuconate; N-Acetylindoxyl; Xanthurenic acid; (Indol-3-yl)acetamide; L-Formylkynurenine; 2,3-Dihydroxyindole; Indole-3-acetaldehyde oxime; 3-Indoleacetonitrile; 3-Hydroxy-L-kynurenine; (Indol-3-yl)glycolaldehyde; gamma-Oxalocrotonate; 2-Formylaminobenzaldehyde; Quinolinate; 2-Aminomuconate semialdehyde; 2-Amino-3-carboxymuconate semialdehyde; 5-Hydroxyindoleacetaldehyde; 5-Hydroxyindoleacetate; 3-Hydroxykynurenamine; 4,8-Dihydroxyquinoline; 5-Hydroxykynurenamine; 4,6-Dihydroxyquinoline; Cinnavalininate; 5-(3'-Carboxy-3'-oxopropenyl)-4,6-dihydroxypicolinate; Formyl-N-acetyl-5-methoxykynurenamine; 6-Hydroxymelatonin; 3-Methylindolepyruvate; 4-(2-Amino-3-hydroxyphenyl)-2,4-dioxobutanoate; 5-Hydroxyindolepyruvate; Formyl-5-hydroxykynurenamine; 5-Hydroxy-N-formylkynurenine; 5-Hydroxykynurenine; 4-(2-Amino-5-hydroxyphenyl)-2,4-dioxobutanoate; Formylanthranilate; 5-(2'-Formylethyl)-4,6-dihydroxypicolinate; 5-(2'-Carboxyethyl)-4,6-dihydroxypicolinate; 5-(3'-Carboxy-3'-oxopropyl)-4,6-dihydroxypicolinate; Indoxyl; 5-Methoxytryptamine; 5-Methoxyindoleacetate; 6-Hydroxykynurenate; 8-Methoxykynurenate; 3-Methoxyanthranilate; 5-Hydroxyindoleacetylglycine; 3-Methyldioxyindole; 2-Formaminobenzoylacetate; Glucobrassicin; N-Methylserotonin; N-Methyltryptamine; Skatole; Picolinic acid; Indolylmethylthiohydroximate; Indolylmethyl-desulfoglucosinolate; S-(Indolylmethylthiohydroximoyl)-L-cysteine; N-Hydroxyl-tryptamine; (R)-(Indol-3-yl)lactate; 2-Oxoindole-3-acetate; Didemethylasterriquinone D

Name of this pathway: Tryptophan metabolism - Clostridium scatologenes
KEGG pathway csq00380
Class: Metabolism > Amino acid metabolism

Related pathways:
* Glycolysis / Gluconeogenesis; Benzoate degradation; Phenylalanine, tyrosine and tryptophan biosynthesis; Aminobenzoate degradation; Nicotinate and nicotinamide metabolism
